Pathway: Cysteine and methionine metabolism - Mycolicibacterium gilvum PYR-GCK
KEGG pathway mgi00270
Organism: Mycolicibacterium gilvum PYR-GCK (Prokaryotes > Bacteria > Actinomycetota > Mycolicibacterium)
Projected from a reference pathway through KEGG orthologs, so not all of it need apply to this organism.
Class: Metabolism > Amino acid metabolism

Cysteine and methionine are sulfur-containing amino acids. Cysteine is synthesized from serine through different pathways in different organism groups. In bacteria and plants, cysteine is converted from serine (via acetylserine) by transfer of hydrogen sulfide. In animals, methionine-derived homocysteine is used as sulfur source and its condensation product with serine (cystathionine) is converted to cysteine. Cysteine is metabolized to pyruvate in multiple routes. Methionine is an essential amino acid, which animals cannot synthesize. In bacteria and plants, methionine is synthesized from aspartate. S-Adenosylmethionine (SAM), synthesized from methionine and ATP, is a methyl group donor in many important transfer reactions including DNA methylation for regulation of gene expression. SAM may also be used to regenerate methionine in the methionine salvage pathway.

## Cysteine biosynthesis, homocysteine + serine => cysteine (module M00338, complete in this genome)
1) L-Serine + L-Homocysteine => L-Cystathionine. L-Serine + L-Homocysteine <=> L-Cystathionine + H2O (R01290, EC 4.2.1.22). Catalysed by cystathionine beta-synthase: Mflv_2043.
2) L-Cystathionine <=> L-Cysteine. L-Cystathionine + H2O <=> L-Cysteine + Ammonia + 2-Oxobutanoate (R01001, EC 4.4.1.1). Catalysed by cystathionine gamma-lyase: Mflv_4220.

## Methionine biosynthesis, aspartate => homoserine => methionine (module M00017, partly present)
1) L-Aspartate => 4-Phospho-L-aspartate. ATP + L-Aspartate <=> ADP + 4-Phospho-L-aspartate (R00480, EC 2.7.2.4). Catalysed by aspartate kinase: Mflv_1304.
2) 4-Phospho-L-aspartate => L-Aspartate 4-semialdehyde. L-Aspartate 4-semialdehyde + Orthophosphate + NADP+ <=> 4-Phospho-L-aspartate + NADPH + H+ (R02291, EC 1.2.1.11). Catalysed by aspartate-semialdehyde dehydrogenase: Mflv_1305.
3) L-Aspartate 4-semialdehyde <=> L-Homoserine. L-Homoserine + NAD+ <=> L-Aspartate 4-semialdehyde + NADH + H+ (R01773, EC 1.1.1.3). Catalysed by homoserine dehydrogenase: Mflv_2298. Alternatively: L-Homoserine + NADP+ <=> L-Aspartate 4-semialdehyde + NADPH + H+ (R01775, EC 1.1.1.3). Catalysed by homoserine dehydrogenase: Mflv_2298.
4) L-Homoserine <=> O-Succinyl-L-homoserine. Succinyl-CoA + L-Homoserine <=> CoA + O-Succinyl-L-homoserine (R01777, EC 2.3.1.46). Catalysed by homoserine O-acetyltransferase/O-succinyltransferase: Mflv_4876.
5) O-Succinyl-L-homoserine => L-Cystathionine. O-Succinyl-L-homoserine + L-Cysteine <=> L-Cystathionine + Succinate (R03260, EC 2.5.1.48). Catalysed by cystathionine gamma-synthase: Mflv_2046.
6) From the product of step 3: L-Homoserine => O-Phospho-L-homoserine. ATP + L-Homoserine <=> ADP + O-Phospho-L-homoserine (R01771, EC 2.7.1.39). Catalysed by homoserine kinase: Mflv_2300.
7) O-Phospho-L-homoserine => L-Cystathionine. Reaction R13363. No gene is listed for this step.
8) L-Cystathionine => L-Homocysteine. Reaction R01286. No gene is listed for this step.
9) L-Homocysteine => L-Methionine. 5-Methyltetrahydrofolate + L-Homocysteine <=> Tetrahydrofolate + L-Methionine (R00946, EC 2.1.1.13). Catalysed by 5-methyltetrahydrofolate--homocysteine methyltransferase: Mflv_3053.

## Methionine degradation (module M00035, partly present)
1) L-Methionine => S-Adenosyl-L-methionine. Orthophosphate + Diphosphate + S-Adenosyl-L-methionine <=> ATP + L-Methionine + H2O (R00177, EC 2.5.1.6). Catalysed by S-adenosylmethionine synthetase: Mflv_3737.
2) S-Adenosyl-L-methionine => S-Adenosyl-L-homocysteine. Reaction R04858. No gene is listed for this step.
3) S-Adenosyl-L-homocysteine => L-Homocysteine. S-Adenosyl-L-homocysteine + H2O <=> Adenosine + L-Homocysteine (R00192, EC 3.13.2.1). Catalysed by adenosylhomocysteinase: Mflv_4717.
4) L-Serine + L-Homocysteine => L-Cystathionine. Reaction R01290 (Mflv_2043), as in step 1 of module M00338.

## Further reactions
5'-Methylthioadenosine => S-Methyl-5-thio-D-ribose 1-phosphate. 5'-Methylthioadenosine + Orthophosphate <=> Adenine + S-Methyl-5-thio-D-ribose 1-phosphate (R01402, EC 2.4.2.28). Catalysed by purine-nucleoside/S-methyl-5'-thioadenosine phosphorylase / adenosine deaminase: Mflv_2992.
O-Acetyl-L-serine + Hydrogen sulfide => L-Cysteine. O-Acetyl-L-serine + Hydrogen sulfide <=> L-Cysteine + Acetate (R00897, EC 2.5.1.47). Catalysed by cysteine synthase: Mflv_1363.
Methanethiol => L-Methionine. O-Acetyl-L-homoserine + Methanethiol <=> L-Methionine + Acetate (R00651, EC 2.5.1.49). Catalysed by O-acetylhomoserine (thiol)-lyase: Mflv_4875.
L-Homoserine => O-Acetyl-L-homoserine. Acetyl-CoA + L-Homoserine <=> CoA + O-Acetyl-L-homoserine (R01776, EC 2.3.1.31). Catalysed by homoserine O-acetyltransferase/O-succinyltransferase: Mflv_4876.
O-Acetyl-L-homoserine => L-Homocysteine. O-Acetyl-L-homoserine + Hydrogen sulfide <=> L-Homocysteine + Acetate (R01287, EC 2.5.1.49). Catalysed by O-acetylhomoserine (thiol)-lyase: Mflv_4875.
O-Acetyl-L-homoserine => L-Homocysteine. O-Acetyl-L-homoserine + Thiosulfate + Thioredoxin + H+ <=> L-Homocysteine + Sulfite + Thioredoxin disulfide + Acetate (R02026). Catalysed by cystathionine gamma-synthase: Mflv_2046; O-acetylhomoserine (thiol)-lyase: Mflv_4875.
O-Acetyl-L-homoserine => L-Cystathionine. O-Acetyl-L-homoserine + L-Cysteine <=> L-Cystathionine + Acetate (R03217, EC 2.5.1.48). Catalysed by cystathionine gamma-synthase: Mflv_2046.
O-Succinyl-L-homoserine => 2-Oxobutanoate. O-Succinyl-L-homoserine + H2O <=> 2-Oxobutanoate + Succinate + Ammonia (R00999, EC 2.5.1.48). Catalysed by cystathionine gamma-synthase: Mflv_2046.
2-Oxobutanoate <=> (S)-2-Aminobutanoate. (S)-2-Aminobutanoate + 2-Oxoglutarate <=> 2-Oxobutanoate + L-Glutamate (R10991, EC 2.6.1.42). Catalysed by branched-chain amino acid aminotransferase: Mflv_2940.
(S)-2-Aminobutanoate => gamma-L-Glutamyl-L-2-aminobutyrate. ATP + L-Glutamate + (S)-2-Aminobutanoate <=> ADP + Orthophosphate + gamma-L-Glutamyl-L-2-aminobutyrate (R10993, EC 6.3.2.2). Catalysed by glutamate---cysteine ligase: Mflv_1315.
O-Succinyl-L-homoserine => L-Homocysteine. O-Succinyl-L-homoserine + Hydrogen sulfide <=> L-Homocysteine + Succinate (R01288, EC 2.5.1.48, 2.5.1.-). Catalysed by cystathionine gamma-synthase: Mflv_2046; O-succinylhomoserine sulfhydrylase: Mflv_0219.
L-Cysteine <=> Pyruvate. L-Cysteine + H2O <=> Hydrogen sulfide + Pyruvate + Ammonia (R00782, EC 4.4.1.1, 4.4.1.28). Catalysed by cystathionine gamma-lyase: Mflv_4220; L-cysteine desulfidase: Mflv_1363.
Mercaptopyruvate => 3-Mercaptolactate. 3-Mercaptolactate + NAD+ <=> Mercaptopyruvate + NADH + H+ (R03104, EC 1.1.1.27). Catalysed by L-lactate dehydrogenase: Mflv_0307.
Mercaptopyruvate => Pyruvate. Mercaptopyruvate + Thioredoxin <=> Hydrogen sulfide + Pyruvate + Thioredoxin disulfide (R03105, EC 2.8.1.2). Catalysed by thiosulfate/3-mercaptopyruvate sulfurtransferase: Mflv_1452, Mflv_1646, Mflv_4780.
L-Cystine => Thiocysteine. L-Cystine + H2O <=> Pyruvate + Ammonia + Thiocysteine (R02408, EC 4.4.1.1). Catalysed by cystathionine gamma-lyase: Mflv_4220.
L-Serine => Dehydroalanine. L-Serine <=> Dehydroalanine + H2O (R00590, EC 4.3.1.17). Catalysed by L-serine dehydratase: Mflv_0819.
O-Phospho-L-serine <=> 3-Phosphonooxypyruvate. O-Phospho-L-serine + 2-Oxoglutarate <=> 3-Phosphonooxypyruvate + L-Glutamate (R04173, EC 2.6.1.52). Catalysed by phosphoserine aminotransferase: Mflv_1718.
3-Phosphonooxypyruvate <=> 3-Phospho-D-glycerate. 3-Phospho-D-glycerate + NAD+ <=> 3-Phosphonooxypyruvate + NADH + H+ (R01513, EC 1.1.1.95). Catalysed by D-3-phosphoglycerate dehydrogenase / 2-oxoglutarate reductase: Mflv_4234.
O-Phospho-L-serine => L-Cysteine. O-Phospho-L-serine + Hydrogen sulfide <=> L-Cysteine + Orthophosphate (R07274, EC 2.5.1.47). Catalysed by cysteine synthase: Mflv_1363.
O-Phospho-L-serine => S-Sulfo-L-cysteine. O-Phospho-L-serine + Thiosulfate <=> S-Sulfo-L-cysteine + Orthophosphate (R12092, EC 2.8.5.1). Catalysed by S-sulfo-L-cysteine synthase (3-phospho-L-serine-dependent): Mflv_0899.
(2R)-3-Sulfolactate <=> 3-Sulfopyruvate. (2R)-3-Sulfolactate + NAD+ <=> 3-Sulfopyruvate + NADH + H+ (R07136, EC 1.1.1.37). Catalysed by malate dehydrogenase: Mflv_3339.

## Compounds on the reference map, across all species
S-Adenosyl-L-methionine; S-Adenosyl-L-homocysteine; Pyruvate; L-Alanine; L-Aspartate; Glutathione; Sulfate; L-Serine; L-Methionine; Sulfite; L-Cysteine; 2-Oxobutanoate; L-Homocysteine; 5'-Methylthioadenosine; 3-Phospho-D-glycerate; L-Homoserine; Hydrogen sulfide; Methanethiol; L-Aspartate 4-semialdehyde; L-Cystine; L-Cysteate; 3-Sulfino-L-alanine; D-Cysteine; Mercaptopyruvate; O-Acetyl-L-serine; O-Phospho-L-serine; O-Acetyl-L-homoserine; O-Succinyl-L-homoserine; S-Adenosylmethioninamine; 4-Methylthio-2-oxobutanoic acid; 1-Aminocyclopropane-1-carboxylate; L-Homocystine; Thiocysteine; Dehydroalanine; L-Cystathionine; (S)-2-Aminobutanoate; L-Methionine S-oxide; 4-Phospho-L-aspartate; 5-Methylthio-D-ribose; N-Formylmethionine; 3-Phosphonooxypyruvate; S-Inosyl-L-homocysteine; S-Ribosyl-L-homocysteine; S-Methyl-5-thio-D-ribose 1-phosphate; S-Methyl-5-thio-D-ribulose 1-phosphate; Nicotianamine; Aminoacyl-L-methionine; S-Glutathionyl-L-cysteine; 3-Sulfinylpyruvate; 3-Sulfopyruvate; 3-Mercaptolactate; S-Sulfo-L-cysteine; Ethylene; 3-(Methylthio)propanoate; Sulfur dioxide; 1-Deoxy-D-xylulose 5-phosphate; HSO3-; (S)-3-Sulfolactate; (2R)-3-Sulfolactate; 1,2-Dihydroxy-5-(methylthio)pent-1-en-3-one; 2,3-Diketo-5-methylthiopentyl-1-phosphate; 2-Hydroxy-3-keto-5-methylthiopentenyl-1-phosphate; N-Acyl-L-homoserine lactone; 5'-S-Methyl-5'-thioinosine; gamma-L-Glutamyl-L-2-aminobutyrate; Ophthalmate; S-Methyl-1-thio-D-xylulose 5-phosphate

## Modules complete in this genome
Cysteine biosynthesis, homocysteine + serine => cysteine (M00338)

## Related pathways
Glycolysis / Gluconeogenesis; Alanine, aspartate and glutamate metabolism; Glycine, serine and threonine metabolism; Valine, leucine and isoleucine biosynthesis; Taurine and hypotaurine metabolism; Glutathione metabolism; Pyruvate metabolism; Propanoate metabolism; Pantothenate and CoA biosynthesis; Terpenoid backbone biosynthesis; Sulfur metabolism
